Organism: Ovis aries

Receptors in cell-cell communication lists:
ACVR1: listed by ConnectomeDB2025; inferred from the human pair; PMID 10504300
ACVR2A (Activin receptor type-2A): listed by ConnectomeDB2025; inferred from the human pair; PMID 10504300
ACVR2B: listed by ConnectomeDB2025; inferred from the human pair; PMID 10504300
ACVRL1: listed by ConnectomeDB2025; inferred from the human pair; PMID 10504300
BMPR1A: listed by ConnectomeDB2025; inferred from the human pair; PMID 10504300, 11401330
BMPR1B: listed by ConnectomeDB2025; inferred from the human pair; PMID 10504300
BMPR2: listed by ConnectomeDB2025; inferred from the human pair; PMID 10504300
HJV: listed by ConnectomeDB2025; inferred from the human pair; PMID 23029472
RGMA: listed by ConnectomeDB2025; inferred from the human pair; PMID 23029472
RGMB: listed by ConnectomeDB2025; inferred from the human pair; PMID 23029472

Ligand: BMP6